Citrate cycle (TCA cycle) - Acidiferrobacter sp. SPIII_3
KEGG pathway acii00020
Organism: Acidiferrobacter sp. SPIII_3 (Prokaryotes > Bacteria > other Gammaproteobacteria > Acidiferrobacter)
The steps and any description are KEGG's general ones. This genome's genes are matched to them by orthology.
Class: Metabolism > Carbohydrate metabolism

The citrate cycle (TCA cycle, Krebs cycle) is an important aerobic pathway for the final steps of the oxidation of carbohydrates and fatty acids. The cycle starts with acetyl-CoA, the activated form of acetate, derived from glycolysis and pyruvate oxidation for carbohydrates and from beta oxidation of fatty acids. The two-carbon acetyl group in acetyl-CoA is transferred to the four-carbon compound of oxaloacetate to form the six-carbon compound of citrate. In a series of reactions two carbons in citrate are oxidized to CO2 and the reaction pathway supplies NADH for use in the oxidative phosphorylation and other metabolic processes. The pathway also supplies important precursor metabolites including 2-oxoglutarate. At the end of the cycle the remaining four-carbon part is transformed back to oxaloacetate. According to the genome sequence data, many organisms seem to lack genes for the full cycle, but contain genes for specific segments.

Citrate cycle, first carbon oxidation, oxaloacetate => 2-oxoglutarate (module M00010, complete in this genome)
1. Oxaloacetate + Acetyl-CoA <=> Citrate. Citrate + CoA <=> Acetyl-CoA + H2O + Oxaloacetate (R00351, EC 2.3.3.1). Catalysed by citrate synthase: gltA (C4901_08100).
2. Citrate <=> Isocitrate. Citrate <=> cis-Aconitate + H2O (R01325, EC 4.2.1.3). Catalysed by aconitate hydratase A / 2-methylisocitrate dehydratase: C4901_14230. Then: Isocitrate <=> cis-Aconitate + H2O (R01900, EC 4.2.1.3). Catalysed by aconitate hydratase A / 2-methylisocitrate dehydratase: C4901_14230. Alternatively: Citrate <=> Isocitrate (R01324, EC 4.2.1.3). Catalysed by aconitate hydratase A / 2-methylisocitrate dehydratase: C4901_14230.
3. Isocitrate => 2-Oxoglutarate. Isocitrate + NADP+ <=> Oxalosuccinate + NADPH + H+ (R01899, EC 1.1.1.42). Catalysed by isocitrate dehydrogenase: C4901_08270. Then: Oxalosuccinate <=> 2-Oxoglutarate + CO2 (R00268, EC 1.1.1.42). Catalysed by isocitrate dehydrogenase: C4901_08270. Alternatively: Isocitrate + NADP+ <=> 2-Oxoglutarate + CO2 + NADPH + H+ (R00267, EC 1.1.1.42). Catalysed by isocitrate dehydrogenase: C4901_08270.

Citrate cycle (TCA cycle, Krebs cycle) (module M00009, partly present)
1. Acetyl-CoA + Oxaloacetate <=> Citrate. Reaction R00351 (gltA), as in step 1 of module M00010.
2. Citrate <=> Isocitrate. Reaction R01325 (C4901_14230), as in step 2 of module M00010. Then: Reaction R01900 (C4901_14230), as in step 2 of module M00010. Alternatively: Reaction R01324 (C4901_14230), as in step 2 of module M00010.
3. Isocitrate => 2-Oxoglutarate. Reaction R01899 (C4901_08270), as in step 3 of module M00010. Then: Reaction R00268 (C4901_08270), as in step 3 of module M00010. Alternatively: Reaction R00267 (C4901_08270), as in step 3 of module M00010.
4. 2-Oxoglutarate + Enzyme N6-(lipoyl)lysine => [Dihydrolipoyllysine-residue succinyltransferase] S-succinyldihydrolipoyllysine. Reaction R00621 then R03316 or R01700. No gene is listed for this step.
5. [Dihydrolipoyllysine-residue succinyltransferase] S-succinyldihydrolipoyllysine <=> Succinyl-CoA + Enzyme N6-(dihydrolipoyl)lysine. Reaction R02570. No gene is listed for this step.
6. Enzyme N6-(dihydrolipoyl)lysine <=> Enzyme N6-(lipoyl)lysine. Enzyme N6-(dihydrolipoyl)lysine + NAD+ <=> Enzyme N6-(lipoyl)lysine + NADH + H+ (R07618, EC 1.8.1.4). Catalysed by dihydrolipoyl dehydrogenase: C4901_02900, C4901_03855, C4901_06830.
7. Succinyl-CoA <=> Succinate. ATP + Succinate + CoA <=> ADP + Orthophosphate + Succinyl-CoA (R00405, EC 6.2.1.5). Catalysed by succinyl-CoA synthetase alpha subunit: C4901_08345, C4901_08350; succinyl-CoA synthetase beta subunit: C4901_08340.
8. Succinate <=> Fumarate. Quinone + Succinate <=> Hydroquinone + Fumarate (R02164, EC 1.3.5.1). Catalysed by succinate dehydrogenase flavoprotein subunit: sdhA (C4901_10315); succinate dehydrogenase iron-sulfur subunit: sdhB (C4901_10310); succinate dehydrogenase cytochrome b subunit: sdhC (C4901_10325); succinate dehydrogenase membrane anchor subunit: sdhD (C4901_10320).
9. Fumarate <=> (S)-Malate. (S)-Malate <=> Fumarate + H2O (R01082, EC 4.2.1.2). Catalysed by fumarate hydratase, class II: aspA (C4901_04110).
10. (S)-Malate <=> Oxaloacetate. (S)-Malate + NAD+ <=> Oxaloacetate + NADH + H+ (R00342, EC 1.1.1.37). Catalysed by malate dehydrogenase: C4901_03575.

Further reactions
Pyruvate + Thiamin diphosphate => 2-(alpha-Hydroxyethyl)thiamine diphosphate. Pyruvate + Thiamin diphosphate <=> 2-(alpha-Hydroxyethyl)thiamine diphosphate + CO2 (R00014, EC 1.2.4.1). Catalysed by pyruvate dehydrogenase E1 component subunit alpha: pdhA (C4901_03845); pyruvate dehydrogenase E1 component subunit beta: C4901_03850.
2-(alpha-Hydroxyethyl)thiamine diphosphate + Enzyme N6-(lipoyl)lysine <=> [Dihydrolipoyllysine-residue acetyltransferase] S-acetyldihydrolipoyllysine + Thiamin diphosphate (R03270, EC 1.2.4.1). Catalysed by pyruvate dehydrogenase E1 component subunit alpha: pdhA; pyruvate dehydrogenase E1 component subunit beta: C4901_03850.
Pyruvate => Oxaloacetate. ATP + Pyruvate + HCO3- <=> ADP + Orthophosphate + Oxaloacetate (R00344, EC 6.4.1.1). Catalysed by pyruvate carboxylase subunit A: C4901_08800; pyruvate carboxylase subunit B: oadA (C4901_08795).

Modules complete in this genome
Citrate cycle, first carbon oxidation, oxaloacetate => 2-oxoglutarate (M00010)
